# Carotenoid biosynthesis - Paraburkholderia hospita
KEGG pathway phs00906
Organism: Paraburkholderia hospita (Prokaryotes > Bacteria > Betaproteobacteria > Paraburkholderia)
Genes are placed on KEGG's reference pathway by orthology. The organism may not use every step.
Class: Metabolism > Metabolism of terpenoids and polyketides

## Reactions
- Geranylgeranyl diphosphate => Prephytoene diphosphate. 2 Geranylgeranyl diphosphate <=> Diphosphate + Prephytoene diphosphate (R02065, EC 2.5.1.32). Catalysed by 15-cis-phytoene synthase: C2L64_08825.
- Prephytoene diphosphate => 15-cis-Phytoene. Prephytoene diphosphate <=> Diphosphate + 15-cis-Phytoene (R04218, EC 2.5.1.32). Catalysed by 15-cis-phytoene synthase: C2L64_08825.
- Prephytoene diphosphate => 15-cis-Phytoene. Prephytoene diphosphate <=> all-trans-Phytoene + Diphosphate (R07270, EC 2.5.1.32). Catalysed by 15-cis-phytoene synthase: C2L64_08825.
